Organism: Acidithiobacillus caldus ATCC 51756. Proteins placed by automatic annotation (unreviewed entries).

Sub-pathway: FMN from riboflavin (ATP route)
Step 1 of 1: riboflavin kinase (EC 2.7.1.26); FAD synthase (EC 2.7.7.2). Genes: Acaty_c1484 (A0A059ZUS7)
  riboflavin + ATP = FMN + ADP + H(+) [RHEA:14357]
  FMN + ATP + H(+) = FAD + diphosphate [RHEA:17237]

Pathway: FMN biosynthesis (cofactor biosynthesis) in Acidithiobacillus caldus ATCC 51756.
